A KEGG organism pathway
Organism: Paenibacillus tundrae (Prokaryotes > Bacteria > Bacilli > Paenibacillus)
Projected from a reference pathway through KEGG orthologs, so not all of it need apply to this organism.
Only part of this genome's gene assignments is listed here.

[Reactions]
* dTDP-glucose => dTDP-4-oxo-6-deoxy-D-glucose. dTDP-glucose <=> dTDP-4-oxo-6-deoxy-D-glucose + H2O (R06513, EC 4.2.1.46). Catalysed by dTDP-glucose 4,6-dehydratase: rfbB (V6W81_25870).
* myo-Inositol => 2,4,6/3,5-Pentahydroxycyclohexanone. myo-Inositol + NAD+ <=> 2,4,6/3,5-Pentahydroxycyclohexanone + NADH + H+ (R01183, EC 1.1.1.18). Catalysed by myo-inositol 2-dehydrogenase / D-chiro-inositol 1-dehydrogenase: iolG (V6W81_01430).

The pathway described above: Streptomycin biosynthesis - Paenibacillus tundrae
KEGG pathway ptun00521
Class: Metabolism > Biosynthesis of other secondary metabolites

[Modules complete in this genome]
* dTDP-L-Rha biosynthesis, Glc-1P => dTDP-L-Rha (M00793)
